1,4-dihydroxy-2-naphthoate biosynthesis in Formosa agariphila KMM 3901

Class: Quinol/quinone metabolism. Proteins placed by automatic annotation (unreviewed entries).

Sub-pathway: 1,4-dihydroxy-2-naphthoate from chorismate
Step 2 of 7: 2-succinyl-5-enolpyruvyl-6-hydroxy-3-cyclohexene-1-carboxylic-acid synthase (EC 2.2.1.9). Genes: menD (BN863_12050, T2KJ56)
  isochorismate + 2-oxoglutarate + H(+) = 5-enolpyruvoyl-6-hydroxy-2-succinyl-cyclohex-3-ene-1-carboxylate + CO2 [RHEA:25593]
Step 6 of 7: 1,4-dihydroxy-2-naphthoyl-CoA synthase (EC 4.1.3.36). Genes: menB (BN863_12080, T2KJH5)
  2-succinylbenzoyl-CoA + H(+) = 1,4-dihydroxy-2-naphthoyl-CoA + H2O [RHEA:26562]
